Organism: [Clostridium] cellulosi. Proteins placed by automatic annotation (unreviewed entries).

Member: D-alanine--D-alanine ligase (EC 6.3.2.4). Genes: ddl (CCDG5_1953, A0A078KV41)
  2 D-alanine + ATP = D-alanyl-D-alanine + ADP + phosphate + H(+) [RHEA:11224]
Member: UDP-N-acetylmuramate dehydrogenase (EC 1.3.1.98). Genes: murB (CCDG5_0966, A0A078KSF6)
  UDP-N-acetyl-alpha-D-muramate + NADP(+) = UDP-N-acetyl-3-O-(1-carboxyvinyl)-alpha-D-glucosamine + NADPH + H(+) [RHEA:12248]
Member: glutamate racemase (EC 5.1.1.3). Genes: murI (CCDG5_1954, A0A078KMQ8)
  L-glutamate = D-glutamate [RHEA:12813]
Member: UDP-N-acetylmuramoyl-L-alanine--D-glutamate ligase (EC 6.3.2.9). Genes: murD (CCDG5_1782, A0A078KUQ6)
  UDP-N-acetyl-alpha-D-muramoyl-L-alanine + D-glutamate + ATP = UDP-N-acetyl-alpha-D-muramoyl-L-alanyl-D-glutamate + ADP + phosphate + H(+) [RHEA:16429]
Member: UDP-N-acetylglucosamine 1-carboxyvinyltransferase (EC 2.5.1.7). Genes: murA3 (CCDG5_1556, A0A078KLP3), murA (CCDG5_1314, A0A078KPT7)
  phosphoenolpyruvate + UDP-N-acetyl-alpha-D-glucosamine = UDP-N-acetyl-3-O-(1-carboxyvinyl)-alpha-D-glucosamine + phosphate [RHEA:18681]
Member: UDP-N-acetylmuramate--L-alanine ligase (EC 6.3.2.8). Genes: murC (CCDG5_0985, A0A078KNJ7)
  UDP-N-acetyl-alpha-D-muramate + L-alanine + ATP = UDP-N-acetyl-alpha-D-muramoyl-L-alanine + ADP + phosphate + H(+) [RHEA:23372]
Member: UDP-N-acetylmuramoyl-L-alanyl-D-glutamate--2,6-diaminopimelate ligase (EC 6.3.2.13). Genes: murE (CCDG5_1318, A0A078KPJ2)
  UDP-N-acetyl-alpha-D-muramoyl-L-alanyl-D-glutamate + meso-2,6-diaminopimelate + ATP = UDP-N-acetyl-alpha-D-muramoyl-L-alanyl-gamma-D-glutamyl-meso-2,6-diaminopimelate + ADP + phosphate + H(+) [RHEA:23676]
Member: peptidoglycan glycosyltransferase (EC 2.4.99.28). Genes: CCDG5_0050 (A0A078KI31), CCDG5_0032 (A0A078KL32)
  [GlcNAc-(1->4)-Mur2Ac(oyl-L-Ala-gamma-D-Glu-L-Lys-D-Ala-D-Ala)](n)-di-trans,octa-cis-undecaprenyl diphosphate + beta-D-GlcNAc-(1->4)-Mur2Ac(oyl-L-Ala-gamma-D-Glu-L-Lys-D-Ala-D-Ala)-di-trans,octa-cis-undecaprenyl diphosphate = [GlcNAc-(1->4)-Mur2Ac(oyl-L-Ala-gamma-D-Glu-L-Lys-D-Ala-D-Ala)](n+1)-di-trans,octa-cis-undecaprenyl diphosphate + di-trans,octa-cis-undecaprenyl diphosphate + H(+) [RHEA:23708]
Member: UDP-N-acetylmuramoyl-tripeptide--D-alanyl-D-alanine ligase (EC 6.3.2.10). Genes: murF (CCDG5_1317, A0A078KL54)
  D-alanyl-D-alanine + UDP-N-acetyl-alpha-D-muramoyl-L-alanyl-gamma-D-glutamyl-meso-2,6-diaminopimelate + ATP = UDP-N-acetyl-alpha-D-muramoyl-L-alanyl-gamma-D-glutamyl-meso-2,6-diaminopimeloyl-D-alanyl-D-alanine + ADP + phosphate + H(+) [RHEA:28374]
Member: phospho-N-acetylmuramoyl-pentapeptide-transferase (EC 2.7.8.13). Genes: mraY (CCDG5_1316, A0A078KTD3)
  UDP-N-acetyl-alpha-D-muramoyl-L-alanyl-gamma-D-glutamyl-meso-2,6-diaminopimeloyl-D-alanyl-D-alanine + di-trans,octa-cis-undecaprenyl phosphate = di-trans,octa-cis-undecaprenyl diphospho-N-acetyl-alpha-D-muramoyl-L-alanyl-D-glutamyl-meso-2,6-diaminopimeloyl-D-alanyl-D-alanine + UMP [RHEA:28386]
Member: undecaprenyldiphospho-muramoylpentapeptide beta-N-acetylglucosaminyltransferase (EC 2.4.1.227). Genes: murG (CCDG5_1568, A0A078KQF7)
  di-trans,octa-cis-undecaprenyl diphospho-N-acetyl-alpha-D-muramoyl-L-alanyl-D-glutamyl-meso-2,6-diaminopimeloyl-D-alanyl-D-alanine + UDP-N-acetyl-alpha-D-glucosamine = di-trans,octa-cis-undecaprenyl diphospho-[N-acetyl-alpha-D-glucosaminyl-(1->4)]-N-acetyl-alpha-D-muramoyl-L-alanyl-D-glutamyl-meso-2,6-diaminopimeloyl-D-alanyl-D-alanine + UDP + H(+) [RHEA:31227]
Other members. Genes: CCDG5_1392 (A0A078KLA9), CCDG5_0632 (A0A078KMK0), CCDG5_1071 (A0A078KNZ6), CCDG5_1743 (A0A078KUU3)

Pathway: peptidoglycan biosynthesis (cell wall biogenesis) in [Clostridium] cellulosi.
